Organism: Ligilactobacillus salivarius UCC118. Proteins placed by automatic annotation (unreviewed entries).

Member: phosphoenolpyruvate carboxykinase (ATP) (EC 4.1.1.49). Genes: pckA (LSL_0395, Q1WUY0)
  oxaloacetate + ATP = phosphoenolpyruvate + ADP + CO2 [RHEA:18617]

Pathway: gluconeogenesis (carbohydrate biosynthesis) in Ligilactobacillus salivarius UCC118.
